AMP biosynthesis via de novo pathway in Hassallia byssoidea VB512170

Class: Purine metabolism. Proteins placed by automatic annotation (unreviewed entries).

Sub-pathway: AMP from IMP
Step 1 of 2: adenylosuccinate synthase (EC 6.3.4.4). Genes: purA (PI95_008185, A0A846H7Q1)
  IMP + L-aspartate + GTP = N(6)-(1,2-dicarboxyethyl)-AMP + GDP + phosphate + 2 H(+) [RHEA:15753]
Step 2 of 2: adenylosuccinate lyase (EC 4.3.2.2). Genes: PI95_031345 (A0A846HJP9)
  N(6)-(1,2-dicarboxyethyl)-AMP = fumarate + AMP [RHEA:16853]
  (2S)-2-[5-amino-1-(5-phospho-beta-D-ribosyl)imidazole-4-carboxamido]succinate = 5-amino-1-(5-phospho-beta-D-ribosyl)imidazole-4-carboxamide + fumarate [RHEA:23920]
